Vitamin B6 metabolism in Rhodotorula sp.
Subsystem of Rhodotorula sp. strain JG-1b (RamanLab/Metabolic-Modelling-of-the-ISS-Microbiome), a genome-scale metabolic model of Rhodotorula sp.. It holds 4 reactions and 3 genes.
The model file names no subsystems; reactions are grouped by the subsystem or pathway that their identifiers have in BiGG, VMH, KEGG or MetaCyc, so a group may be only a fragment of its pathway.

- O2 + Pyridoxol <=> H2O2 + Pyridoxal in the cytosol. pyridoxine oxidase (EC 1.4.3.5, 1.1.3.12), encoded by RHOSPDRAFT_18170. Rhea 15036, 15034; KEGG R01711; MetaNetX MNXR103363.
- O2 + Pyridoxine phosphate <=> H2O2 + Pyridoxal phosphate in the cytosol. pyridoxine 5 phosphate oxidase (EC 1.4.3.5), encoded by RHOSPDRAFT_18170. Rhea 15152, 15150; KEGG R00278; MetaNetX MNXR102438.
- L-Glutamate + 2-Oxo-3-hydroxy-4-phosphobutanoate <=> 2-Oxoglutarate + 4-(Phosphonooxy)-threonine in the cytosol. O-Phospho-4-hydroxy-L-threonine:2-oxoglutarate aminotransferase (EC 2.6.1.52), encoded by RHOSPDRAFT_33488. Rhea 16576; KEGG R05085; MetaNetX MNXR102169.
- H2O + 4-(Phosphonooxy)-threonine => 4-Hydroxy-L-threonine + Phosphate in the cytosol. 4 Hydroxy L threonine synthase (EC 4.2.3.1), encoded by RHOSPDRAFT_21112. Rhea 30662; KEGG R05086; MetaNetX MNXR95024.

Genes: RHOSPDRAFT_21112, RHOSPDRAFT_18170, RHOSPDRAFT_33488